Pyridoxine 5'-phosphate biosynthesis in Yoonia litorea

Class: Cofactor biosynthesis. Proteins placed by automatic annotation (unreviewed entries).

Sub-pathway: pyridoxine 5'-phosphate from D-erythrose 4-phosphate
Step 4 of 5: 4-hydroxythreonine-4-phosphate dehydrogenase (EC 1.1.1.262). Genes: pdxA (SAMN05444714_1077, A0A1I6LZV2)
  4-(phosphooxy)-L-threonine + NAD(+) = 3-amino-2-oxopropyl phosphate + CO2 + NADH [RHEA:32275]
Step 5 of 5: pyridoxine 5'-phosphate synthase (EC 2.6.99.2). Genes: pdxJ (SAMN05444714_2627, A0A1I6MXN3)
  3-amino-2-oxopropyl phosphate + 1-deoxy-D-xylulose 5-phosphate = pyridoxine 5'-phosphate + phosphate + 2 H2O + H(+) [RHEA:15265]
